L-lysine degradation via saccharopine pathway in Aquimarina amphilecti

Class: Amino-acid degradation. Proteins placed by automatic annotation (unreviewed entries).

Sub-pathway: glutaryl-CoA from L-lysine
Step 6 of 6: dihydrolipoyllysine-residue succinyltransferase (EC 2.3.1.61). Genes: SAMN04487910_2125 (A0A1H7NK96)
  N(6)-[(R)-dihydrolipoyl]-L-lysyl-[protein] + succinyl-CoA = N(6)-[(R)-S(8)-succinyldihydrolipoyl]-L-lysyl-[protein] + CoA [RHEA:15213]
